Organism: Oryza glumaepatula
Source: PlantRegMap (part 1 of 6)
Method: promoter scan with the factor's binding motif, no further support

Genes with the motif in their promoter (11951):
OGLUM01G39870 OGLUM02G28600 OGLUM09G01820 OGLUM12G17040 OGLUM02G30540 OGLUM01G30570 OGLUM11G12350 OGLUM02G16610 OGLUM11G04670 OGLUM02G32830 OGLUM10G18780 OGLUM09G15490 OGLUM10G15730 OGLUM03G33930 OGLUM02G36030 OGLUM06G24160 OGLUM01G22880 OGLUM03G32970 OGLUM01G45210 OGLUM07G25660 OGLUM08G15820 OGLUM11G05150 OGLUM10G05290 OGLUM06G10050 OGLUM09G11130
OGLUM12G19410 OGLUM04G22540 OGLUM11G09950 OGLUM01G42580 OGLUM12G21690 OGLUM04G17680 OGLUM11G03550 OGLUM06G15250 OGLUM02G29100 OGLUM02G02070 OGLUM03G39190 OGLUM08G03560 OGLUM12G13320 OGLUM03G36580 OGLUM12G04050 OGLUM02G18870 OGLUM09G18070 OGLUM02G39530 OGLUM08G17690 OGLUM02G04380 OGLUM05G14890 OGLUM03G17060 OGLUM12G07820 OGLUM09G06460 OGLUM05G04840
OGLUM12G19290 OGLUM01G28510 OGLUM11G16610 OGLUM07G20230 OGLUM06G28570 OGLUM12G16810 OGLUM01G02550 OGLUM06G04890 OGLUM04G30210 OGLUM03G38800 OGLUM09G04240 OGLUM09G08640 OGLUM02G10720 OGLUM12G03120 OGLUM05G24820 OGLUM07G22910 OGLUM06G24180 OGLUM12G11600 OGLUM12G10190 OGLUM08G20220 OGLUM06G11450 OGLUM03G36720 OGLUM03G02450 OGLUM12G08630 EPlOGLuG00000002677
OGLUM03G02480 OGLUM08G17270 OGLUM05G29570 OGLUM08G03680 OGLUM01G06020 OGLUM04G20370 OGLUM07G23370 OGLUM03G18480 OGLUM06G00600 OGLUM04G09680 OGLUM02G39210 OGLUM08G18850 OGLUM03G22440 OGLUM10G12910 OGLUM08G01610 OGLUM06G19810 EPlOGLuG00000002693 OGLUM07G05790 OGLUM12G01050 EPlOGLuG00000000902 OGLUM02G15240 OGLUM09G05250 OGLUM04G16580 OGLUM12G05500 OGLUM11G21220
OGLUM06G14320 OGLUM11G15520 OGLUM03G39260 OGLUM05G09730 OGLUM09G10400 OGLUM08G25530 OGLUM03G00740 OGLUM06G05040 OGLUM09G19690 OGLUM12G17180 OGLUM09G09780 OGLUM09G09650 OGLUM07G26340 OGLUM08G08530 OGLUM07G21550 OGLUM01G49600 OGLUM03G16320 OGLUM03G07780 OGLUM02G36680 OGLUM05G25590 OGLUM08G11830 OGLUM07G21030 OGLUM11G03150 OGLUM04G19330 OGLUM06G29160
OGLUM11G04280 OGLUM07G27250 OGLUM03G18130 OGLUM09G17960 OGLUM11G00470 OGLUM02G29710 OGLUM01G46500 OGLUM02G10000 OGLUM01G12640 OGLUM12G13100 OGLUM04G18870 OGLUM02G17540 OGLUM08G23350 OGLUM05G23410 OGLUM02G18110 OGLUM08G20680 OGLUM04G20870 OGLUM07G16130 OGLUM12G16800 OGLUM04G02390 OGLUM07G23780 OGLUM08G11930 OGLUM01G39380 OGLUM08G08890 OGLUM12G19110
EPlOGLuG00000000142 OGLUM06G27130 OGLUM05G07720 OGLUM04G01180 OGLUM09G15430 OGLUM06G01910 OGLUM11G21590 OGLUM07G21170 OGLUM01G02920 OGLUM02G22150 OGLUM12G18590 OGLUM01G18390 OGLUM07G10750 OGLUM01G02570 OGLUM10G14750 OGLUM05G00410 OGLUM05G14510 OGLUM02G01450 OGLUM09G17170 OGLUM04G24960 OGLUM02G29420 OGLUM01G39980 OGLUM07G00100 OGLUM07G15630 OGLUM01G13290
OGLUM05G12350 OGLUM11G01600 OGLUM04G30130 OGLUM02G21950 OGLUM12G06190 OGLUM04G28970 OGLUM04G25940 OGLUM05G26220 OGLUM03G38540 OGLUM04G23670 EPlOGLuG00000000592 OGLUM11G08180 OGLUM07G19720 OGLUM02G36910 OGLUM05G01730 OGLUM11G00380 OGLUM05G25210 OGLUM05G06050 OGLUM01G42290 OGLUM05G13340 OGLUM02G26880 OGLUM03G37510 OGLUM03G39270 OGLUM10G15890 OGLUM09G08650
OGLUM09G08960 OGLUM09G20670 OGLUM09G07760 OGLUM08G17290 OGLUM10G14520 OGLUM09G16070 OGLUM01G43190 OGLUM03G09570 OGLUM02G31230 OGLUM01G06370 OGLUM05G07250 OGLUM10G17770 OGLUM04G26980 OGLUM06G11220 OGLUM10G05780 OGLUM07G15830 OGLUM04G13940 OGLUM05G19980 OGLUM03G35540 EPlOGLuG00000002745 OGLUM06G23640 OGLUM08G05250 OGLUM04G26580 OGLUM05G11940 OGLUM02G07870
OGLUM07G17860 OGLUM09G19490 OGLUM07G21380 OGLUM11G15550 OGLUM01G19460 OGLUM05G27840 OGLUM08G15490 OGLUM11G19350 OGLUM06G14410 OGLUM05G05690 OGLUM02G02120 OGLUM06G28920 OGLUM04G29460 OGLUM10G08430 OGLUM01G28720 OGLUM08G05570 OGLUM04G12870 OGLUM05G22680 OGLUM01G06810 OGLUM01G02460 OGLUM10G08760 OGLUM11G03220 OGLUM09G05160 OGLUM11G12960 OGLUM05G10910
OGLUM01G11950 OGLUM03G11330 OGLUM03G40140 OGLUM07G03570 OGLUM03G01950 OGLUM04G01760 OGLUM04G18730 OGLUM09G10450 EPlOGLuG00000000533 OGLUM02G24180 OGLUM03G32270 OGLUM08G24850 OGLUM09G14260 OGLUM08G25620 OGLUM07G02980 OGLUM04G12320 OGLUM08G10010 OGLUM08G03510 OGLUM12G06310 OGLUM10G15190 OGLUM04G27930 OGLUM07G22930 OGLUM03G05860 OGLUM02G19300 OGLUM09G16850
OGLUM11G17490 OGLUM10G10750 OGLUM03G03590 OGLUM11G00840 OGLUM08G24870 OGLUM03G31330 OGLUM01G22680 OGLUM03G11940 OGLUM07G02140 OGLUM09G12890 OGLUM04G15150 OGLUM10G15530 OGLUM06G27860 OGLUM03G00600 OGLUM03G14200 OGLUM06G25730 OGLUM10G09360 OGLUM01G11300 OGLUM10G15000 OGLUM02G01200 OGLUM01G50030 OGLUM02G23220 OGLUM03G18090 OGLUM07G07530 OGLUM01G41170
OGLUM05G22600 OGLUM06G02920 OGLUM05G15940 OGLUM08G02790 OGLUM06G14010 OGLUM12G05650 OGLUM04G24620 OGLUM12G19560 OGLUM06G17430 OGLUM04G25810 OGLUM05G04900 OGLUM03G07520 OGLUM01G11860 OGLUM08G05480 OGLUM05G22760 OGLUM06G16810 OGLUM04G24690 OGLUM03G09280 OGLUM03G21450 OGLUM04G10720 OGLUM07G05380 OGLUM01G05840 OGLUM10G08290 OGLUM02G16970 OGLUM11G21360
OGLUM06G29100 OGLUM01G23830 OGLUM09G04370 OGLUM06G29330 OGLUM05G10610 OGLUM02G03890 EPlOGLuG00000001306 OGLUM03G35290 OGLUM05G03130 OGLUM01G33690 OGLUM01G41930 OGLUM03G11430 OGLUM01G43840 OGLUM05G07200 OGLUM03G17720 OGLUM06G11890 OGLUM05G07360 OGLUM05G02730 OGLUM03G29790 OGLUM06G11750 OGLUM06G00850 OGLUM01G37470 OGLUM02G08150 OGLUM02G06600 OGLUM08G05690
OGLUM05G11270 OGLUM02G20050 OGLUM05G21500 OGLUM04G12960 OGLUM03G40480 OGLUM04G27590 OGLUM02G35590 OGLUM02G17060 OGLUM11G09430 OGLUM09G18210 OGLUM01G46590 OGLUM04G20710 OGLUM11G03390 OGLUM12G03620 OGLUM04G24610 OGLUM06G19280 OGLUM08G09430 OGLUM01G13970 OGLUM10G16920 OGLUM06G22500 OGLUM05G10930 OGLUM04G14540 OGLUM11G09360 OGLUM05G09780 OGLUM11G10050
OGLUM01G22580 OGLUM11G02610 OGLUM01G41330 OGLUM04G29290 OGLUM10G01120 OGLUM03G31000 OGLUM10G15330 EPlOGLuG00000001221 OGLUM09G14270 OGLUM11G13120 OGLUM12G21020 OGLUM09G00180 OGLUM09G05010 OGLUM03G02290 OGLUM08G04000 EPlOGLuG00000001067 OGLUM06G06390 OGLUM01G10970 OGLUM06G17750 OGLUM01G20660 OGLUM11G15910 OGLUM04G06910 OGLUM03G14070 OGLUM08G14130 OGLUM07G02060
OGLUM02G18710 OGLUM01G23510 OGLUM03G09120 OGLUM01G00930 OGLUM01G31330 OGLUM09G19350 OGLUM02G26590 OGLUM03G33020 OGLUM09G13800 OGLUM02G09630 OGLUM07G04390 OGLUM03G19850 OGLUM01G38090 OGLUM09G02030 OGLUM08G07510 OGLUM11G09960 OGLUM02G34660 OGLUM12G09370 OGLUM01G23400 OGLUM10G00960 OGLUM08G06150 OGLUM03G18910 OGLUM09G16020 OGLUM01G43140 OGLUM06G02770
OGLUM06G04270 OGLUM01G34490 OGLUM11G18170 OGLUM05G13590 OGLUM04G04580 OGLUM05G15480 OGLUM12G00760 OGLUM04G03490 OGLUM03G36990 OGLUM02G04870 OGLUM03G25040 OGLUM01G13120 OGLUM04G12350 OGLUM11G07800 OGLUM07G06700 OGLUM01G29480 OGLUM04G18250 OGLUM05G01700 OGLUM04G09630 OGLUM05G22130 OGLUM07G24590 OGLUM05G21340 OGLUM10G08080 OGLUM12G04190 OGLUM01G29970
OGLUM07G05230 OGLUM03G02030 OGLUM01G23780 OGLUM01G22120 OGLUM02G11330 OGLUM08G02310 OGLUM07G02250 OGLUM04G15740 OGLUM01G42500 OGLUM08G15570 OGLUM01G08020 OGLUM01G32370 OGLUM08G19290 OGLUM06G05150 OGLUM06G26800 OGLUM12G00030 OGLUM07G20910 OGLUM11G18000 OGLUM04G19990 OGLUM07G02880 OGLUM02G03620 OGLUM05G16900 OGLUM11G18240 OGLUM03G14770 OGLUM08G08620
OGLUM09G17100 OGLUM09G17900 OGLUM03G02880 OGLUM03G07480 OGLUM02G28840 OGLUM03G18540 OGLUM07G13870 OGLUM09G18570 OGLUM01G43170 OGLUM03G02320 OGLUM07G24380 OGLUM10G08470 OGLUM10G17940 OGLUM02G17610 OGLUM03G40900 OGLUM05G21450 OGLUM04G30610 OGLUM04G08070 EPlOGLuG00000002914 OGLUM01G36230 OGLUM10G18820 OGLUM04G23750 OGLUM04G11850 OGLUM07G23800 OGLUM04G21930
OGLUM09G12840 OGLUM01G07400 OGLUM05G19750 OGLUM01G20820 OGLUM07G05740 OGLUM10G00440 OGLUM05G09660 OGLUM02G10100 OGLUM07G25210 OGLUM06G22250 OGLUM11G06220 OGLUM09G16110 OGLUM10G01230 OGLUM02G19940 OGLUM02G29500 EPlOGLuG00000000054 OGLUM02G19110 OGLUM04G27630 OGLUM02G29270 OGLUM01G38770 OGLUM10G16230 OGLUM01G48530 OGLUM03G40470 OGLUM06G24260 OGLUM03G19120
OGLUM01G38150 OGLUM12G17100 OGLUM07G17850 OGLUM05G02540 OGLUM06G00190 OGLUM02G19050 OGLUM09G05260 OGLUM12G06610 OGLUM05G05700 OGLUM09G02450 OGLUM08G13140 OGLUM10G16950 OGLUM11G09860 OGLUM07G14170 OGLUM03G11200 OGLUM04G28880 OGLUM01G48940 OGLUM08G16050 OGLUM02G34640 OGLUM08G02890 OGLUM02G18780 OGLUM04G28260 OGLUM02G02670 OGLUM01G48890 OGLUM04G16090
OGLUM06G28260 OGLUM03G37110 OGLUM01G28290 OGLUM03G37390 OGLUM04G29250 OGLUM01G11340 OGLUM10G19500 OGLUM01G44680 OGLUM06G09500 OGLUM01G29530 OGLUM10G08320 OGLUM07G15520 OGLUM09G03440 OGLUM07G19210 OGLUM01G16100 OGLUM08G04060 OGLUM02G19810 OGLUM03G29160 OGLUM03G33480 OGLUM01G00740 OGLUM01G15010 OGLUM07G15740 OGLUM09G19440 OGLUM10G08510 OGLUM03G20200
OGLUM03G07240 OGLUM03G33700 OGLUM03G09750 OGLUM01G06180 OGLUM02G36900 OGLUM01G34160 OGLUM05G12050 EPlOGLuG00000000255 OGLUM02G08040 OGLUM06G09810 OGLUM02G18240 OGLUM02G19270 OGLUM05G04680 OGLUM07G06240 OGLUM06G05880 OGLUM04G22070 OGLUM02G07560 OGLUM03G26350 OGLUM04G13440 OGLUM01G20020 OGLUM01G40360 OGLUM03G10350 OGLUM05G10350 OGLUM06G13700 OGLUM04G30570
OGLUM05G16830 OGLUM06G19150 OGLUM02G18930 OGLUM02G30420 OGLUM12G02750 OGLUM06G03730 OGLUM01G42700 OGLUM09G05920 OGLUM05G14260 OGLUM04G11820 OGLUM12G07270 OGLUM05G23700 OGLUM04G16720 OGLUM04G18660 OGLUM03G29250 OGLUM12G14110 OGLUM12G16880 OGLUM04G20500 OGLUM09G12130 OGLUM07G01370 OGLUM02G27100 OGLUM12G15910 OGLUM12G14750 EPlOGLuG00000003298 OGLUM12G07440
OGLUM11G09920 OGLUM01G01700 OGLUM03G13890 OGLUM05G18610 EPlOGLuG00000000704 OGLUM12G05150 OGLUM01G21930 OGLUM04G28100 OGLUM01G20010 OGLUM01G21580 OGLUM01G23060 OGLUM09G04730 OGLUM12G14460 OGLUM10G01530 OGLUM05G26270 OGLUM10G11390 OGLUM11G06550 OGLUM04G20600 OGLUM09G18660 OGLUM01G45580 OGLUM03G15390 OGLUM05G20640 OGLUM09G07830 OGLUM03G00320 OGLUM03G31810
OGLUM05G02700 OGLUM02G23080 OGLUM01G16350 OGLUM01G13950 OGLUM02G02990 OGLUM06G20360 OGLUM05G06130 OGLUM09G12640 OGLUM05G13840 OGLUM04G06610 OGLUM04G16120 OGLUM03G31640 OGLUM04G15160 OGLUM10G14790 OGLUM01G06660 OGLUM08G06660 OGLUM04G03940 OGLUM09G11920 OGLUM12G10560 OGLUM06G20780 OGLUM02G07180 OGLUM01G33000 OGLUM01G03270 OGLUM11G22140 OGLUM01G48340
OGLUM06G23650 OGLUM05G22030 OGLUM12G08220 OGLUM08G04690 OGLUM01G04430 OGLUM10G17860 OGLUM12G14510 OGLUM06G12890 OGLUM10G13410 OGLUM10G17110 OGLUM02G23380 OGLUM01G08920 OGLUM12G09620 OGLUM06G26980 OGLUM06G16740 OGLUM05G24860 OGLUM07G03160 OGLUM03G27790 OGLUM02G16030 OGLUM12G01470 OGLUM08G19280 EPlOGLuG00000002370 OGLUM05G25170 OGLUM09G16500 OGLUM01G39430
OGLUM12G15530 OGLUM02G18400 OGLUM06G17260 OGLUM04G08570 OGLUM11G08230 OGLUM06G19630 OGLUM10G03420 OGLUM08G22050 OGLUM10G13950 OGLUM12G01930 OGLUM03G01040 OGLUM11G11730 OGLUM09G12240 OGLUM09G20150 OGLUM04G14120 OGLUM06G00560 OGLUM05G06920 OGLUM04G04420 OGLUM03G34430 OGLUM03G06490 OGLUM02G16640 OGLUM04G16540 OGLUM06G14220 OGLUM06G19250 OGLUM03G25340
OGLUM01G17500 OGLUM02G14360 OGLUM12G16900 OGLUM04G03530 OGLUM03G30750 OGLUM05G14780 OGLUM04G30250 OGLUM01G33600 OGLUM10G12110 EPlOGLuG00000002878 OGLUM09G20130 OGLUM03G19030 OGLUM02G16460 OGLUM01G04760 OGLUM11G12860 OGLUM03G33630 OGLUM02G34290 OGLUM03G30680 OGLUM10G04010 OGLUM07G23520 OGLUM03G14290 OGLUM01G42510 OGLUM11G20450 OGLUM01G47180 OGLUM04G27550
OGLUM02G14650 OGLUM02G00660 OGLUM03G36820 OGLUM07G18730 OGLUM11G07700 OGLUM09G01790 OGLUM04G28900 OGLUM01G26560 OGLUM02G09830 OGLUM12G18730 OGLUM06G01130 OGLUM09G09350 OGLUM04G05180 EPlOGLuG00000002272 OGLUM10G00510 OGLUM05G20290 OGLUM10G14620 OGLUM01G09070 OGLUM02G09950 OGLUM02G18680 OGLUM06G09420 OGLUM04G23680 OGLUM12G02200 OGLUM03G16520 OGLUM01G04660
OGLUM10G18920 OGLUM08G07540 OGLUM12G11000 OGLUM05G24470 OGLUM03G00620 OGLUM10G03180 OGLUM07G20190 OGLUM02G01050 OGLUM05G18290 OGLUM02G26870 OGLUM11G05380 OGLUM03G08440 OGLUM01G03320 OGLUM08G07630 OGLUM04G15070 OGLUM03G15130 OGLUM01G22450 OGLUM02G38270 OGLUM08G08050 OGLUM09G03640 OGLUM01G35500 OGLUM06G17160 OGLUM04G00090 OGLUM06G04080 OGLUM03G14100
OGLUM03G06250 OGLUM02G12720 OGLUM08G13350 OGLUM03G41510 OGLUM07G09800 OGLUM11G08450 OGLUM05G01940 OGLUM11G19480 OGLUM12G19710 OGLUM09G08830 OGLUM02G03220 OGLUM03G29590 OGLUM03G37940 OGLUM01G23940 OGLUM01G04540 OGLUM04G13370 OGLUM03G32020 OGLUM04G29410 OGLUM11G17320 OGLUM03G05810 OGLUM09G17350 OGLUM01G31460 OGLUM03G32090 OGLUM05G07270 OGLUM06G06020
OGLUM03G29860 OGLUM08G01370 OGLUM10G00810 EPlOGLuG00000002511 OGLUM02G28830 OGLUM03G33860 OGLUM12G15350 OGLUM03G25940 OGLUM07G16040 OGLUM03G04600 OGLUM10G00070 OGLUM03G02280 OGLUM02G37680 OGLUM03G25160 OGLUM03G32400 OGLUM03G27410 OGLUM09G17910 OGLUM02G14330 OGLUM01G26520 OGLUM02G10230 OGLUM09G15530 EPlOGLuG00000003004 OGLUM02G17430 EPlOGLuG00000001979 OGLUM04G22120
OGLUM04G25450 OGLUM09G13650 OGLUM11G03900 OGLUM10G11500 OGLUM03G09910 OGLUM09G14720 OGLUM02G38740 OGLUM06G08330 OGLUM09G09600 OGLUM01G32880 OGLUM06G10750 OGLUM08G11250 OGLUM12G19950 OGLUM05G18170 OGLUM07G21860 OGLUM01G36160 OGLUM01G08580 OGLUM06G15430 OGLUM05G03760 OGLUM08G23220 OGLUM06G01720 OGLUM01G47840 OGLUM06G14310 OGLUM01G36200 OGLUM11G01590
OGLUM04G07140 EPlOGLuG00000002971 OGLUM10G02380 OGLUM10G12490 OGLUM07G00680 OGLUM03G38350 OGLUM02G31250 OGLUM01G50090 OGLUM07G27060 OGLUM11G11500 OGLUM03G35200 OGLUM03G20080 OGLUM07G12950 OGLUM08G21750 OGLUM01G24360 OGLUM02G38310 OGLUM08G13990 OGLUM03G16090 OGLUM11G10180 OGLUM08G15550 OGLUM04G23060 OGLUM01G08070 OGLUM02G15950 OGLUM01G12100 OGLUM04G13080
OGLUM05G06890 OGLUM01G26580 OGLUM04G12900 OGLUM04G00520 OGLUM01G13620 OGLUM05G01350 OGLUM03G31180 OGLUM07G16140 OGLUM02G01980 OGLUM01G05330 OGLUM07G25240 OGLUM03G36100 OGLUM03G37020 OGLUM01G26300 OGLUM11G05510 OGLUM08G25110 OGLUM02G38710 OGLUM02G27830 OGLUM01G07650 OGLUM01G16980 OGLUM11G11380 OGLUM04G00800 OGLUM02G28530 OGLUM09G08940 OGLUM07G05070
OGLUM03G17680 OGLUM05G24900 OGLUM04G13180 OGLUM08G01940 OGLUM10G18230 OGLUM01G16890 OGLUM03G03650 OGLUM07G00160 OGLUM01G39500 OGLUM09G10260 OGLUM04G12040 OGLUM06G27170 OGLUM07G05260 OGLUM05G06950 OGLUM01G03020 OGLUM04G30120 OGLUM03G11890 OGLUM03G33640 OGLUM12G01590 OGLUM06G10810 OGLUM01G27320 OGLUM08G22040 OGLUM08G00840 OGLUM10G13320 OGLUM03G02990
OGLUM10G12270 OGLUM09G03720 OGLUM01G47020 OGLUM06G28950 OGLUM04G28800 OGLUM04G12270 OGLUM01G26320 OGLUM05G26400 OGLUM01G31940 OGLUM08G17390 OGLUM02G01780 OGLUM02G07900 OGLUM03G28250 OGLUM01G36630 OGLUM02G03080 OGLUM02G08220 OGLUM01G20240 OGLUM09G04890 OGLUM09G18190 OGLUM10G01570 OGLUM03G40610 OGLUM07G01570 OGLUM01G25900 OGLUM01G42480 OGLUM04G06680
OGLUM05G29700 OGLUM06G04650 OGLUM02G01100 OGLUM06G29800 OGLUM08G25190 OGLUM08G02480 OGLUM08G17770 OGLUM07G05940 OGLUM04G22430 EPlOGLuG00000000772 OGLUM10G05140 EPlOGLuG00000000771 OGLUM01G07110 OGLUM02G31050 OGLUM06G18960 OGLUM07G04910 OGLUM10G14110 OGLUM03G36440 OGLUM04G10880 OGLUM01G24140 OGLUM08G15030 OGLUM01G13210 OGLUM12G17710 OGLUM02G24120 OGLUM10G15450
OGLUM05G22610 OGLUM10G07420 OGLUM04G10110 OGLUM01G39410 OGLUM01G47100 OGLUM04G12520 OGLUM11G17070 OGLUM08G15610 OGLUM04G03710 OGLUM04G05380 OGLUM06G25300 OGLUM03G40940 OGLUM08G14740 OGLUM01G16540 OGLUM11G19720 OGLUM06G03770 OGLUM06G14290 OGLUM12G12590 OGLUM03G18570 OGLUM07G23540 OGLUM02G37370 OGLUM01G08710 OGLUM08G22720 OGLUM02G10250 OGLUM06G02330
OGLUM04G29900 OGLUM02G14480 OGLUM08G08460 OGLUM08G04100 OGLUM05G03520 OGLUM01G04380 OGLUM12G11830 OGLUM04G11360 OGLUM03G28180 OGLUM04G09690 OGLUM09G05090 OGLUM07G07140 OGLUM03G37060 OGLUM07G09970 OGLUM01G32330 EPlOGLuG00000000646 OGLUM12G11500 EPlOGLuG00000002331 OGLUM12G17740 OGLUM03G26290 OGLUM02G30860 OGLUM12G17380 OGLUM05G00860 OGLUM09G18280 OGLUM12G20900
OGLUM01G45040 EPlOGLuG00000003217 OGLUM01G45440 OGLUM06G01010 OGLUM03G12250 OGLUM10G17870 OGLUM11G06480 OGLUM09G06270 OGLUM10G19810 OGLUM06G11910 OGLUM11G03930 OGLUM04G07410 OGLUM07G20200 EPlOGLuG00000000566 OGLUM07G11720 OGLUM01G32670 OGLUM02G28740 OGLUM08G25000 OGLUM11G22130 OGLUM09G13600 OGLUM03G05420 OGLUM11G21230 OGLUM03G01540 OGLUM08G19530 OGLUM05G29130
OGLUM08G08380 OGLUM03G07920 OGLUM03G39440 OGLUM09G12550 OGLUM01G13240 OGLUM05G13110 OGLUM11G14600 OGLUM08G06470 OGLUM08G15280 OGLUM01G08840 OGLUM08G18880 OGLUM01G30900 OGLUM04G12030 OGLUM01G47740 OGLUM02G06440 OGLUM03G15670 OGLUM12G18400 OGLUM07G00280 OGLUM02G25150 OGLUM08G17260 OGLUM09G03360 OGLUM02G10580 OGLUM03G24810 OGLUM01G14170 OGLUM09G18640
OGLUM01G09210 OGLUM02G09240 OGLUM09G10490 OGLUM08G01820 OGLUM04G23630 OGLUM06G29130 OGLUM08G18440 OGLUM02G12120 OGLUM09G14690 OGLUM03G24690 OGLUM05G26190 OGLUM08G02130 OGLUM08G16390 OGLUM04G05780 OGLUM12G20410 OGLUM05G29150 OGLUM03G35150 OGLUM02G11200 EPlOGLuG00000002619 OGLUM03G40700 OGLUM01G02770 OGLUM04G07540 OGLUM03G30270 OGLUM07G11940 OGLUM05G11320
OGLUM02G16480 OGLUM03G18510 OGLUM10G02990 OGLUM04G22950 OGLUM01G36410 OGLUM05G08000 OGLUM07G13570 OGLUM05G00720 OGLUM04G13210 OGLUM07G09030 OGLUM04G29220 EPlOGLuG00000000240 OGLUM08G02340 OGLUM03G08950 OGLUM05G25580 OGLUM04G15510 OGLUM03G32050 OGLUM05G01610 OGLUM03G13940 OGLUM07G06370 OGLUM07G20450 OGLUM01G17910 OGLUM06G07160 OGLUM08G00930 OGLUM01G28440
OGLUM06G15200 OGLUM10G12400 OGLUM04G21230 OGLUM05G16230 EPlOGLuG00000003271 OGLUM02G02450 OGLUM05G05970 OGLUM07G20480 OGLUM04G21770 OGLUM08G02850 OGLUM02G35840 OGLUM08G14460 OGLUM06G17950 OGLUM07G09470 OGLUM11G13990 OGLUM10G08670 OGLUM04G12600 OGLUM03G03480 OGLUM12G12540 OGLUM06G10960 OGLUM04G04210 OGLUM07G22850 OGLUM04G16400 OGLUM06G23700 OGLUM08G24820
OGLUM06G17300 OGLUM02G33960 OGLUM03G28950 OGLUM07G07040 OGLUM03G08430 OGLUM05G03160 OGLUM02G14970 OGLUM08G16170 OGLUM02G06690 OGLUM01G05860 OGLUM03G23230 OGLUM07G00970 EPlOGLuG00000002962 OGLUM10G15130 OGLUM12G03350 OGLUM03G37450 OGLUM02G20560 OGLUM08G05380 OGLUM02G33860 OGLUM12G04950 OGLUM01G14350 OGLUM07G09200 OGLUM05G10670 OGLUM12G02010 OGLUM03G24600
OGLUM02G08510 OGLUM04G23430 OGLUM09G09000 OGLUM01G48820 OGLUM04G03110 OGLUM10G01630 OGLUM09G05120 OGLUM01G12590 OGLUM10G19800 OGLUM05G17190 OGLUM06G28730 OGLUM11G03410 OGLUM03G29450 OGLUM03G01510 OGLUM01G46320 OGLUM05G19590 OGLUM07G17890 OGLUM03G10890 OGLUM10G09290 OGLUM05G11240 OGLUM06G26750 OGLUM03G38530 OGLUM04G27800 OGLUM08G20050 OGLUM06G08410
OGLUM01G25500 OGLUM05G18830 OGLUM11G16420 OGLUM02G26670 OGLUM04G18050 OGLUM01G02120 OGLUM03G28210 OGLUM11G20470 OGLUM01G48670 OGLUM12G20560 OGLUM03G38460 OGLUM08G23990 OGLUM04G23440 OGLUM01G43180 OGLUM03G38230 OGLUM06G18350 OGLUM01G13600 OGLUM11G06380 OGLUM05G23590 OGLUM02G32270 OGLUM09G10830 OGLUM08G18310 OGLUM07G18110 OGLUM05G25480 OGLUM11G01840
OGLUM01G30960 OGLUM05G08120 OGLUM02G36500 EPlOGLuG00000002929 OGLUM01G34190 OGLUM09G06370 OGLUM11G11290 OGLUM08G01430 OGLUM04G28950 OGLUM05G22400 OGLUM03G27880 OGLUM09G10820 OGLUM06G04090 OGLUM02G02800 OGLUM01G17240 OGLUM03G07400 OGLUM02G19180 OGLUM06G04340 OGLUM11G03760 OGLUM01G14320 OGLUM12G17940 OGLUM12G14400 OGLUM03G19420 OGLUM02G24910 OGLUM03G23250
OGLUM08G21530 OGLUM02G24130 OGLUM04G16000 OGLUM07G16150 OGLUM03G02730 EPlOGLuG00000002246 OGLUM03G12350 OGLUM01G36830 OGLUM02G14820 OGLUM05G13040 OGLUM01G07930 OGLUM11G06950 OGLUM07G26350 OGLUM08G09340 OGLUM08G17310 OGLUM02G35680 OGLUM08G08280 OGLUM10G14780 OGLUM02G24860 OGLUM03G25100 OGLUM06G10200 OGLUM02G37970 OGLUM06G16340 OGLUM07G15970 OGLUM07G03200
OGLUM02G05720 OGLUM06G11390 OGLUM08G02030 OGLUM01G35010 OGLUM09G12300 OGLUM03G07100 OGLUM06G06730 OGLUM12G07680 OGLUM11G02690 OGLUM11G02280 OGLUM05G19670 OGLUM11G03280 OGLUM06G10900 OGLUM05G04020 OGLUM10G13870 OGLUM07G01020 OGLUM10G17040 OGLUM11G08010 OGLUM05G04960 OGLUM10G03190 OGLUM12G09440 OGLUM06G21700 OGLUM01G21140 OGLUM05G04700 OGLUM06G03690
OGLUM07G22870 OGLUM02G36870 OGLUM03G10130 OGLUM11G16930 EPlOGLuG00000000531 OGLUM04G05920 OGLUM05G22010 OGLUM04G29390 OGLUM11G22970 OGLUM01G30750 OGLUM02G19170 OGLUM01G00970 OGLUM05G02040 OGLUM03G14020 OGLUM03G40830 OGLUM05G21840 OGLUM03G30180 OGLUM09G03090 OGLUM10G17720 OGLUM05G29550 OGLUM01G25770 OGLUM03G04000 OGLUM03G36760 OGLUM08G07440 OGLUM12G09330
OGLUM01G50160 OGLUM09G08660 OGLUM11G15340 OGLUM06G06170 OGLUM11G21440 OGLUM09G01330 OGLUM07G03960 OGLUM05G25550 OGLUM01G02420 OGLUM05G27070 OGLUM10G15180 OGLUM10G03000 OGLUM01G20510 OGLUM03G25540 OGLUM01G46710 OGLUM02G25900 OGLUM03G05470 OGLUM08G21470 OGLUM12G14720 OGLUM05G29450 OGLUM11G04820 OGLUM12G20980 OGLUM07G06670 OGLUM07G12900 OGLUM02G18230
OGLUM07G10720 OGLUM02G33480 OGLUM05G29180 OGLUM11G14170 OGLUM02G33540 OGLUM06G27370 OGLUM03G39480 OGLUM02G17000 OGLUM03G13950 OGLUM08G03430 OGLUM01G30600 OGLUM11G05080 OGLUM06G08230 OGLUM06G24050 OGLUM03G29260 OGLUM02G06740 OGLUM02G27050 OGLUM02G33660 OGLUM01G46510 OGLUM01G46820 OGLUM04G29340 OGLUM10G09550 OGLUM01G10810 OGLUM06G25820 OGLUM11G21040
OGLUM01G21880 EPlOGLuG00000002970 OGLUM04G26700 OGLUM02G39690 OGLUM02G32720 OGLUM03G19810 OGLUM02G07060 OGLUM02G01940 OGLUM03G40790 OGLUM06G22930 OGLUM12G16390 OGLUM08G22010 OGLUM07G17870 OGLUM03G22310 OGLUM07G15340 OGLUM06G11290 OGLUM07G03140 OGLUM06G10280 OGLUM06G27440 OGLUM10G09490 OGLUM04G09920 OGLUM02G01560 OGLUM01G24150 OGLUM04G10610 OGLUM02G01130
OGLUM04G16060 OGLUM08G01220 OGLUM06G21090 OGLUM11G03530 OGLUM06G12440 OGLUM05G06290 OGLUM03G24230 OGLUM04G13110 OGLUM08G05660 OGLUM01G43390 OGLUM08G16620 OGLUM11G18150 OGLUM11G21650 OGLUM09G02200 OGLUM04G27200 OGLUM09G09090 OGLUM01G34540 OGLUM09G11950 OGLUM04G13600 OGLUM02G35980 OGLUM03G11580 OGLUM01G03580 OGLUM02G11420 OGLUM09G14540 OGLUM02G12160
OGLUM09G16550 OGLUM03G14680 OGLUM03G30560 OGLUM04G23300 OGLUM07G22270 OGLUM07G25650 OGLUM12G16450 OGLUM11G13240 OGLUM02G15740 OGLUM05G20800 OGLUM01G43280 OGLUM12G15710 OGLUM10G15650 OGLUM05G01220 OGLUM06G13640 OGLUM12G06450 OGLUM01G14530 OGLUM02G31030 OGLUM11G19410 OGLUM05G04170 OGLUM11G17690 OGLUM12G04290 OGLUM04G00550 OGLUM05G22790 OGLUM03G17710
OGLUM03G05120 OGLUM06G09820 OGLUM05G10950 OGLUM09G17750 OGLUM06G10450 OGLUM09G05480 OGLUM09G12260 OGLUM09G01810 OGLUM12G16040 OGLUM04G23740 OGLUM11G03290 OGLUM09G01060 OGLUM10G17350 OGLUM06G27490 OGLUM01G04860 OGLUM06G08910 OGLUM02G18530 OGLUM05G02060 OGLUM12G20700 OGLUM05G05360 OGLUM12G17620 OGLUM01G46580 OGLUM03G24310 OGLUM01G49730 OGLUM01G40860
OGLUM06G16910 OGLUM04G26990 OGLUM01G36990 OGLUM03G36830 OGLUM02G07860 OGLUM03G40020 OGLUM07G13530 OGLUM09G21140 OGLUM01G07810 OGLUM10G13640 OGLUM01G33870 OGLUM01G01300 OGLUM01G36060 OGLUM04G15350 OGLUM05G14940 OGLUM05G20400 OGLUM01G28270 OGLUM02G08760 OGLUM03G14480 OGLUM12G12340 OGLUM11G00940 OGLUM01G39040 OGLUM05G25110 OGLUM03G38770 OGLUM02G31540
OGLUM05G17070 OGLUM10G06010 OGLUM07G20420 OGLUM03G39930 OGLUM05G26280 OGLUM05G15000 OGLUM06G23220 OGLUM03G28940 OGLUM05G02830 OGLUM08G18080 OGLUM04G07080 OGLUM03G30070 OGLUM06G01120 OGLUM09G06400 OGLUM01G49740 OGLUM11G15290 OGLUM04G17490 OGLUM03G05630 EPlOGLuG00000000174 OGLUM04G16880 OGLUM03G04060 OGLUM02G34580 OGLUM03G17920 OGLUM01G08870 OGLUM07G06280
OGLUM08G02390 OGLUM09G09700 OGLUM11G18590 OGLUM03G34840 EPlOGLuG00000000507 OGLUM03G40310 OGLUM08G16740 OGLUM02G22020 OGLUM05G05850 OGLUM04G30530 OGLUM08G23850 OGLUM10G12810 OGLUM02G36480 OGLUM09G19450 OGLUM06G09200 OGLUM02G14070 OGLUM07G15780 OGLUM11G07290 OGLUM10G15520 OGLUM11G14790 OGLUM04G03760 OGLUM10G07340 OGLUM07G04080 OGLUM08G02010 OGLUM11G01420
OGLUM10G11960 OGLUM03G21020 OGLUM09G04530 OGLUM07G08500 OGLUM05G10500 EPlOGLuG00000002284 OGLUM12G08140 OGLUM06G19900 OGLUM07G15810 OGLUM12G12470 OGLUM05G17800 OGLUM05G02880 EPlOGLuG00000002931 OGLUM03G22540 OGLUM10G15100 OGLUM02G05740 OGLUM08G23590 OGLUM11G07890 OGLUM12G03380 OGLUM10G13740 OGLUM03G16470 OGLUM07G13420 OGLUM05G15040 OGLUM08G14220 OGLUM12G02880
OGLUM07G16270 EPlOGLuG00000003214 OGLUM12G05450 OGLUM03G39470 OGLUM10G09070 OGLUM08G13080 OGLUM04G09720 OGLUM06G00670 OGLUM11G02810 OGLUM01G37290 OGLUM08G01930 OGLUM10G12860 OGLUM07G18090 OGLUM07G01410 OGLUM05G19710 OGLUM11G20830 OGLUM05G23250 OGLUM03G25580 OGLUM08G05890 OGLUM09G04380 OGLUM01G49710 OGLUM01G01270 OGLUM03G37270 OGLUM01G36420 OGLUM11G12030
OGLUM07G21660 OGLUM03G30250 OGLUM04G03000 OGLUM06G15920 OGLUM10G05240 OGLUM06G13570 OGLUM01G05040 OGLUM04G26810 OGLUM03G01160 OGLUM02G33450 OGLUM05G20310 OGLUM06G24630 OGLUM11G12190 OGLUM02G01190 OGLUM01G34700 OGLUM01G29940 OGLUM06G29610 OGLUM11G12470 OGLUM09G03100 OGLUM05G09270 OGLUM04G24600 OGLUM02G00570 OGLUM03G14110 OGLUM07G07130 OGLUM12G11740
OGLUM01G10680 OGLUM12G10110 OGLUM04G27220 OGLUM04G05530 OGLUM03G38930 OGLUM08G21550 OGLUM01G41320 OGLUM09G09230 OGLUM03G06030 OGLUM12G20620 OGLUM03G19080 OGLUM08G21660 OGLUM05G15500 OGLUM08G03640 OGLUM02G01000 OGLUM09G05450 OGLUM02G06660 OGLUM04G09380 OGLUM05G06020 OGLUM02G09040 OGLUM06G12450 OGLUM10G09830 OGLUM06G21930 OGLUM03G12450 OGLUM03G08260
OGLUM08G21850 OGLUM06G26900 OGLUM06G03570 OGLUM10G13000 OGLUM08G02970 OGLUM02G12090 OGLUM02G24840 OGLUM09G00080 OGLUM03G03020 OGLUM01G10030 OGLUM06G03080 OGLUM09G03560 OGLUM01G34050 OGLUM01G38160 OGLUM07G09860 OGLUM04G20260 EPlOGLuG00000000450 OGLUM01G33860 OGLUM06G05840 OGLUM11G10730 OGLUM10G18080 OGLUM09G19640 OGLUM01G22190 OGLUM01G08380 OGLUM01G29850
OGLUM09G15190 OGLUM08G17970 OGLUM08G04830 OGLUM05G06030 OGLUM01G13020 OGLUM05G18450 OGLUM05G13370 OGLUM08G11360 OGLUM07G16440 OGLUM10G02430 OGLUM11G14040 OGLUM08G08420 OGLUM01G03930 OGLUM06G08300 OGLUM09G17180 OGLUM07G10470 OGLUM01G24730 OGLUM06G10780 OGLUM05G24770 OGLUM01G48810 OGLUM01G22250 OGLUM05G16330 OGLUM07G16650 OGLUM02G00160 OGLUM08G18130
OGLUM03G28310 OGLUM04G11050 OGLUM06G10080 OGLUM01G10860 OGLUM07G27210 OGLUM05G07400 OGLUM08G23500 OGLUM12G13710 OGLUM02G03420 OGLUM01G07480 OGLUM05G03030 OGLUM02G31990 OGLUM05G12540 OGLUM02G38350 OGLUM05G19520 OGLUM04G09290 OGLUM08G21780 OGLUM03G31860 OGLUM05G03540 OGLUM12G02580 OGLUM06G10660 OGLUM07G14050 OGLUM07G24770 OGLUM03G37350 OGLUM09G20210
OGLUM01G26630 OGLUM12G05660 OGLUM09G15690 OGLUM06G08680 OGLUM06G16630 EPlOGLuG00000000998 OGLUM02G11240 OGLUM02G21790 OGLUM02G02270 OGLUM07G08930 OGLUM07G26210 OGLUM10G11000 OGLUM07G17530 OGLUM01G35920 OGLUM03G13930 OGLUM10G08000 OGLUM07G18910 OGLUM04G25300 OGLUM10G15010 OGLUM03G01840 OGLUM03G13860 OGLUM06G21230 OGLUM03G26030 OGLUM01G02670 OGLUM02G02870
OGLUM06G28180 OGLUM12G12870 OGLUM03G39520 OGLUM04G05090 OGLUM01G19250 OGLUM12G04340 EPlOGLuG00000003408 OGLUM09G14960 OGLUM06G09510 EPlOGLuG00000000277 OGLUM06G25120 OGLUM04G03480 OGLUM11G17200 OGLUM05G05710 OGLUM01G25090 OGLUM11G20090 OGLUM03G05460 OGLUM12G13110 OGLUM08G00600 OGLUM08G11000 OGLUM01G34300 OGLUM09G21030 OGLUM09G19810 OGLUM04G18330 OGLUM08G11230
OGLUM01G49900 OGLUM06G04860 OGLUM10G07550 OGLUM01G39000 OGLUM10G09710 OGLUM02G00470 OGLUM07G20890 OGLUM08G18280 OGLUM06G01590 OGLUM08G16130 OGLUM02G09080 OGLUM08G08360 OGLUM06G08580 OGLUM07G14290 OGLUM07G26310 OGLUM03G32850 OGLUM07G13730 OGLUM06G26400 OGLUM09G16990 OGLUM10G17740 OGLUM10G11880 OGLUM02G10450 OGLUM05G04280 OGLUM04G24450 OGLUM04G10130
OGLUM02G18970 OGLUM01G39530 OGLUM02G32100 OGLUM12G04280 OGLUM03G11900 OGLUM02G32570 OGLUM07G19990 OGLUM02G15980 OGLUM09G11770 OGLUM02G01290 EPlOGLuG00000003563 OGLUM01G30790 OGLUM12G07080 OGLUM04G08370 OGLUM03G35260 OGLUM09G17690 OGLUM01G31080 OGLUM01G44210 OGLUM01G23910 OGLUM01G39810 OGLUM02G14250 OGLUM02G31750 OGLUM04G13100 OGLUM12G04350 OGLUM12G04260
OGLUM04G25470 OGLUM08G04480 OGLUM09G14360 OGLUM04G00750 OGLUM02G37900 OGLUM04G29660 OGLUM05G24030 OGLUM08G14750 OGLUM06G21550 OGLUM04G14090 OGLUM02G13790 OGLUM06G29630 OGLUM08G08650 OGLUM04G01830 OGLUM03G10880 OGLUM07G19000 OGLUM01G08510 OGLUM07G05660 EPlOGLuG00000003468 OGLUM06G01320 OGLUM01G45220 OGLUM10G17730 OGLUM05G04920 OGLUM04G17790 OGLUM11G02260
OGLUM12G13940 OGLUM01G15780 OGLUM03G10410 OGLUM06G12360 OGLUM02G21930 OGLUM07G16340 OGLUM08G12150 OGLUM12G21610 OGLUM11G14740 OGLUM03G03470 OGLUM02G28890 OGLUM04G24290 OGLUM03G24270 OGLUM04G27600 OGLUM08G21110 OGLUM09G01300 OGLUM02G05760 OGLUM05G02250 OGLUM10G12140 OGLUM06G22220 OGLUM01G22560 OGLUM10G17980 OGLUM02G27020 OGLUM02G26500 OGLUM07G16500
OGLUM06G22360 OGLUM03G39490 OGLUM06G00760 OGLUM03G07420 OGLUM06G18000 OGLUM05G20160 OGLUM02G33700 OGLUM09G14230 OGLUM05G19820 OGLUM01G09640 OGLUM06G17940 OGLUM11G06590 OGLUM08G04400 OGLUM06G27730 OGLUM12G14780 OGLUM11G06660 OGLUM04G15370 OGLUM01G33940 OGLUM04G07270 OGLUM03G33490 OGLUM02G37670 OGLUM10G14710 OGLUM08G15760 OGLUM02G00320 OGLUM07G22160
OGLUM02G24540 OGLUM03G07760 OGLUM04G17660 OGLUM04G03840 OGLUM06G19530 OGLUM07G09590 OGLUM05G29260 EPlOGLuG00000000237 OGLUM06G09840 OGLUM08G05680 OGLUM07G25010 OGLUM12G02020 OGLUM10G18790 OGLUM04G15060 OGLUM04G06640 OGLUM03G21250 OGLUM01G31450 OGLUM03G19590 OGLUM03G35590 OGLUM08G24810 OGLUM11G11020 OGLUM04G25280 OGLUM04G18430 OGLUM01G05010 OGLUM10G00320
OGLUM08G01010 OGLUM03G36090 OGLUM02G16050 OGLUM07G18350 OGLUM12G06160 OGLUM03G36980 OGLUM02G35400 OGLUM05G11230 OGLUM03G13590 OGLUM04G25010 OGLUM07G07500 OGLUM12G10860 OGLUM07G16980 OGLUM04G10480 OGLUM06G03370 OGLUM07G22630 OGLUM09G00430 OGLUM12G18120 OGLUM06G09360 OGLUM06G21180 OGLUM02G05190 OGLUM03G25930 OGLUM01G39890 OGLUM08G15000 OGLUM01G45640
OGLUM04G21320 OGLUM02G06020 OGLUM03G30260 OGLUM06G03200 OGLUM06G05200 OGLUM04G27020 OGLUM04G10380 OGLUM05G12440 OGLUM06G19740 OGLUM09G07880 OGLUM07G22010 OGLUM07G19860 OGLUM04G27060 OGLUM01G24440 OGLUM11G06510 OGLUM11G14250 OGLUM03G24890 OGLUM02G24070 OGLUM02G09060 OGLUM01G06550 OGLUM08G18230 EPlOGLuG00000000273 OGLUM11G01030 OGLUM02G33420 OGLUM10G10700

Regulon: OGLUM09G21140 targets
